Amino sugar and nucleotide sugar metabolism in Roseobacter sp. SK209-2-6
Subsystem of E_coli_KTE31_388739.3_draft (MGXlab/DNNGIOR), a genome-scale metabolic model of Roseobacter sp. SK209-2-6. It holds 12 reactions and 14 genes.
The model file names no subsystems; reactions are grouped by the subsystem or pathway that their identifiers have in BiGG, VMH, KEGG or MetaCyc, so a group may be only a fragment of its pathway.

reaction | equation | compartment | EC | gene rule | PMID
CDPglucose 4,6-hydro-lyase | CDP-glucose => CDP-4-dehydro-6-deoxy-D-glucose + H2O | cytosol | 4.2.1.45 | fig|388739.3.peg.4129 | -
N-acetylmuramate 6-phosphate hydro-lyase (N-acetyl-D-glucosamine 6-phosphate forming) | H2O + MurNAc 6-phosphate <=> H+ + D-Lactate + N-Acetyl-D-glucosamine 6-phosphate | cytosol | 4.2.1.126 | fig|388739.3.peg.2077 | -
N-Acetyl-D-glucosamine-6-phosphate amidohydrolase | N-Acetyl-D-glucosamine 6-phosphate + H2O <=> Acetate + D-Glucosamine phosphate | cytosol | 3.5.1.25 | fig|388739.3.peg.2081 | -
D-glucosamine-6-phosphate aminohydrolase (ketol isomerizing) | H2O + D-Glucosamine phosphate => NH3 + D-fructose-6-phosphate | cytosol | 3.5.99.6 | fig|388739.3.peg.2080 | -
D-Glucosamine 1-phosphate 1,6-phosphomutase | D-Glucosamine1-phosphate <=> D-Glucosamine phosphate | cytosol | 5.4.2.10 | fig|388739.3.peg.3042 or fig|388739.3.peg.4421 | -
phosphoenolpyruvate:N-acetyl-D-mannosamine C-(1-carboxyvinyl)transferase (phosphate-hydrolysing, 2-carboxy-2-oxoethyl-forming) | N-Acetyl-D-mannosamine + H2O + Phosphoenolpyruvate => Neu5Ac + Phosphate | cytosol | 2.5.1.56, 4.1.3.19 | fig|388739.3.peg.4144 or fig|388739.3.peg.4159 | -
UDP-N-acetylmuramate:NADP+ oxidoreductase | NADP + UDP-MurNAc <=> UDP-N-acetylglucosamine enolpyruvate + NADPH + H+ | cytosol | 1.1.1.158, 1.3.1.98 | fig|388739.3.peg.4375 or fig|388739.3.peg.4374 | -
chitobiose N-acetylglucosaminohydrolase | Chitobiose + H2O => 2 N-Acetyl-D-glucosamine | cytosol | 3.2.1.52 | fig|388739.3.peg.2569 | -
Acetyl-CoA:D-glucosamine-1-phosphate N-acetyltransferase | D-Glucosamine1-phosphate + Acetyl-CoA => N-Acetyl-D-glucosamine1-phosphate + CoA + H+ | cytosol | 2.3.1.157 | fig|388739.3.peg.3460 | -
UTP:N-acetyl-alpha-D-glucosamine-1-phosphate uridylyltransferase | UTP + N-Acetyl-D-glucosamine1-phosphate => PPi + UDP-N-acetylglucosamine | cytosol | 2.7.7.23 | fig|388739.3.peg.3460 | -
Phosphoenolpyruvate:UDP-N-acetyl-D-glucosamine 1-carboxyvinyl-transferase | UDP-N-acetylglucosamine + Phosphoenolpyruvate => Phosphate + UDP-N-acetylglucosamine enolpyruvate | cytosol | 2.5.1.7 | fig|388739.3.peg.3903 | -
UDP-N-acetyl-D-glucosamine:NAD+ 6-oxidoreductase | H2O + 2 NAD + UDP-N-acetylglucosamine <=> UDP-N-acetyl-D-glucosaminouronate + 2 NADH + 3 H+ | cytosol | 1.1.1.136 | fig|388739.3.peg.4191 | -